KBase model GCF_000340795.1: Glycine, serine and threonine metabolism
Organism: Candidatus Kinetoplastidibacterium desouzai TCC079E
11 reactions and 10 genes.
The model file names no subsystems; reactions are grouped by the subsystem or pathway that their identifiers have in BiGG, VMH, KEGG or MetaCyc, so a group may be only a fragment of its pathway.

reaction | equation | compartment | EC | gene rule | PMID
rxn00337_c0: ATP:L-aspartate 4-phosphotransferase | ATP + L-Aspartate <=> ADP + 4-Phospho-L-aspartate | cytosol | 2.7.2.4 | CDSE_RS00875 | -
rxn01643_c0: L-Aspartate-4-semialdehyde:NADP+ oxidoreductase (phosphorylating) | NADPH + H+ + 4-Phospho-L-aspartate => NADP + Phosphate + L-Aspartate4-semialdehyde | cytosol | 1.2.1.11 | CDSE_RS01210 | -
rxn01301_c0: L-Homoserine:NAD+ oxidoreductase | NAD + L-Homoserine <=> NADH + H+ + L-Aspartate4-semialdehyde | cytosol | 1.1.1.3 | CDSE_RS01955 | -
rxn01302_c0: L-Homoserine:NADP+ oxidoreductase | NADP + L-Homoserine <=> NADPH + H+ + L-Aspartate4-semialdehyde | cytosol | 1.1.1.3 | CDSE_RS01955 | -
rxn00692_c0: 5,10-Methylenetetrahydrofolate:glycine hydroxymethyltransferase | H2O + Glycine + 5-10-Methylenetetrahydrofolate <=> L-Serine + Tetrahydrofolate | cytosol | 2.1.2.1 | CDSE_RS03175 | -
rxn01964_c0: L-serine hydro-lyase [adding 1-C-(indol-3-yl)glycerol 3-phosphate; L-tryptophan and glyceraldehyde-3-phosphate-forming] | L-Serine + Indoleglycerol phosphate => H2O + L-Tryptophan + Glyceraldehyde3-phosphate | cytosol | 4.2.1.20 | CDSE_RS02475 and CDSE_RS02480 | -
rxn00737_c0: L-threonine ammonia-lyase (2-oxobutanoate-forming) | L-Threonine => NH3 + 2-Oxobutyrate | cytosol | 4.3.1.19 | CDSE_RS03390 | -
rxn00420_c0: O-phospho-L-serine phosphohydrolase | H2O + phosphoserine => Phosphate + L-Serine | cytosol | 3.1.3.3 | CDSE_RS02935 | -
rxn00166_c0: D-serine ammonia-lyase | D-Serine => NH3 + Pyruvate | cytosol | 4.3.1.18 | CDSE_RS00425 | -
rxn02914_c0: 3-Phosphoserine:2-oxoglutarate aminotransferase | 2-Oxoglutarate + phosphoserine <=> L-Glutamate + 3-Phosphonooxypyruvate | cytosol | 2.6.1.52 | CDSE_RS02275 | -
rxn01101_c0: 3-Phospho-D-glycerate:NAD+ 2-oxidoreductase | NAD + 3-Phosphoglycerate => NADH + H+ + 3-Phosphonooxypyruvate | cytosol | 1.1.1.95 | - | -

Genes: CDSE_RS00875, CDSE_RS03175, CDSE_RS01955, CDSE_RS01210, CDSE_RS03390, CDSE_RS02935, CDSE_RS00425, CDSE_RS02475, CDSE_RS02480, CDSE_RS02275